Organism: Pseudodesulfovibrio alkaliphilus. Proteins placed by automatic annotation (unreviewed entries).

Sub-pathway: iminoaspartate from L-aspartate (oxidase route)
Step 1 of 1: L-aspartate oxidase (EC 1.4.3.16). Genes: nadB (GKC30_12340, A0A7K1KQQ6)
  L-aspartate + O2 = iminosuccinate + H2O2 [RHEA:25876]

Sub-pathway: nicotinate D-ribonucleotide from quinolinate
Step 1 of 1: nicotinate-nucleotide diphosphorylase (carboxylating) (EC 2.4.2.19). Genes: nadC (GKC30_12350, A0A7K1KQS1)
  nicotinate beta-D-ribonucleotide + CO2 + diphosphate = quinolinate + 5-phospho-alpha-D-ribose 1-diphosphate + 2 H(+) [RHEA:12733]

Sub-pathway: deamido-NAD(+) from nicotinate D-ribonucleotide
Step 1 of 1: nicotinate-nucleotide adenylyltransferase (EC 2.7.7.18). Genes: nadD (GKC30_01470, A0A7K1KJP1)
  nicotinate beta-D-ribonucleotide + ATP + H(+) = deamido-NAD(+) + diphosphate [RHEA:22860]

Sub-pathway: NAD(+) from deamido-NAD(+) (L-Gln route)
Step 1 of 1: NAD(+) synthase (glutamine-hydrolyzing) (EC 6.3.5.1). Genes: nadE (GKC30_07845, A0A7K1KNC0)
  deamido-NAD(+) + L-glutamine + ATP + H2O = L-glutamate + AMP + diphosphate + NAD(+) + H(+) [RHEA:24384]

Not placed at a step:
Other members. Genes: nadA (GKC30_12345, A0A7K1KQP7)

Pathway: NAD(+) biosynthesis (cofactor biosynthesis) in Pseudodesulfovibrio alkaliphilus.
